Entner-Doudoroff pathway in Sphingomonas ginsenosidimutans

Class: Carbohydrate metabolism. Proteins placed by automatic annotation (unreviewed entries).

Member: phosphogluconate dehydratase (EC 4.2.1.12). Genes: edd (COA17_14730, A0A2A4HVG2)
  6-phospho-D-gluconate = 2-dehydro-3-deoxy-6-phospho-D-gluconate + H2O [RHEA:17277]
